NAD(+) biosynthesis in Flavobacterium beibuense

Class: Cofactor biosynthesis. Proteins placed by automatic annotation (unreviewed entries).

Sub-pathway: quinolinate from L-kynurenine
Step 1 of 3: kynurenine 3-monooxygenase (EC 1.14.13.9). Genes: kmo (NU09_1783, A0A444WCD6)
  L-kynurenine + NADPH + O2 + H(+) = 3-hydroxy-L-kynurenine + NADP(+) + H2O [RHEA:20545]
Step 2 of 3: kynureninase (EC 3.7.1.3). Genes: kynU (NU09_1780, A0A444WC90)
  L-kynurenine + H2O = anthranilate + L-alanine + H(+) [RHEA:16813]
  3-hydroxy-L-kynurenine + H2O = 3-hydroxyanthranilate + L-alanine + H(+) [RHEA:25143]
Step 3 of 3: 3-hydroxyanthranilate 3,4-dioxygenase (EC 1.13.11.6). Genes: nbaC (NU09_2813, A0A444W6F4)
  3-hydroxyanthranilate + O2 = (2Z,4Z)-2-amino-3-carboxymuconate 6-semialdehyde [RHEA:17953]

Sub-pathway: nicotinate D-ribonucleotide from quinolinate
Step 1 of 1: nicotinate-nucleotide diphosphorylase (carboxylating) (EC 2.4.2.19). Genes: NU09_0979 (A0A444WEX4)
  nicotinate beta-D-ribonucleotide + CO2 + diphosphate = quinolinate + 5-phospho-alpha-D-ribose 1-diphosphate + 2 H(+) [RHEA:12733]

Sub-pathway: deamido-NAD(+) from nicotinate D-ribonucleotide
Step 1 of 1: nicotinate-nucleotide adenylyltransferase (EC 2.7.7.18). Genes: nadD (NU09_2844, A0A444W6I3)
  nicotinate beta-D-ribonucleotide + ATP + H(+) = deamido-NAD(+) + diphosphate [RHEA:22860]

Sub-pathway: NAD(+) from deamido-NAD(+) (ammonia route)
Step 1 of 1: NAD(+) synthase (EC 6.3.1.5). Genes: NU09_3193 (A0A444W5M5)
  deamido-NAD(+) + NH4(+) + ATP = AMP + diphosphate + NAD(+) + H(+) [RHEA:21188]
